Organism: Rattus norvegicus (translated from human by orthology)
Evidence: text mining, prediction, high-throughput screens or automatic expansion of pathway diagrams; not curated as such by hand

Text-mined or predicted regulation:
Transcription factors without a cited paper, each regulates transcription of [this gene product]: Atf3, Klf6, Zc3h8 [ReMap, DoRothEA confidence D]

Target: Gpat3
Identifier: Q4V8J4
Protein name: Glycerol-3-phosphate acyltransferase 3